Vitamin B6 metabolism - Nautilia sp. PV-1
KEGG pathway nap00750
Organism: Nautilia sp. PV-1 (Prokaryotes > Bacteria > Campylobacterota > Nautilia)
The steps and any description are KEGG's general ones. This genome's genes are matched to them by orthology.
Class: Metabolism > Metabolism of cofactors and vitamins

## Reactions
* O-Phospho-4-hydroxy-L-threonine => 2-Amino-3-oxo-4-phosphonooxybutyrate. O-Phospho-4-hydroxy-L-threonine + NAD+ <=> 2-Amino-3-oxo-4-phosphonooxybutyrate + NADH + H+ (R05681, EC 1.1.1.262). Catalysed by 4-hydroxythreonine-4-phosphate dehydrogenase: pdxA (C3L23_06450).
* 2-Amino-3-oxo-4-phosphonooxybutyrate => 3-Amino-2-oxopropyl phosphate. 2-Amino-3-oxo-4-phosphonooxybutyrate <=> 3-Amino-2-oxopropyl phosphate + CO2 (R07406, EC 1.1.1.262). Catalysed by 4-hydroxythreonine-4-phosphate dehydrogenase: pdxA.
* 3-Amino-2-oxopropyl phosphate => Pyridoxine phosphate. 3-Amino-2-oxopropyl phosphate + 1-Deoxy-D-xylulose 5-phosphate <=> Pyridoxine phosphate + Orthophosphate + 2 H2O (R05838, EC 2.6.99.2). Catalysed by pyridoxine 5-phosphate synthase: C3L23_06370.
* O-Phospho-4-hydroxy-L-threonine => 4-Hydroxy-L-threonine. O-Phospho-4-hydroxy-L-threonine + H2O <=> 4-Hydroxy-L-threonine + Orthophosphate (R05086, EC 4.2.3.1). Catalysed by threonine synthase: C3L23_06935.
